Clusters of the STRING functional association network
Organism: Shewanella frigidimarina NCIMB 400
Each line gives the genes, then the name.

fabR, SFRI_RS01960, sprT, SFRI_RS04205, SFRI_RS04225, nlpI, syd, SFRI_RS07170, SFRI_RS07175, SFRI_RS08140, SFRI_RS08180, fadR, seqA, SFRI_RS10885, SFRI_RS10890, lapB, lapA, prc, proQ, zipA, cysZ, yfbV, yejK, SFRI_RS12795, SFRI_RS12800, SFRI_RS14840, SFRI_RS15155, SFRI_RS15160, SFRI_RS15165, rpoE, mutH, SFRI_RS15240, slyX, SFRI_RS17320, rraB, metJ, yihI -> Mostly uncharacterized, incl. Negative regulation of cellular metabolic process, and Single-stranded RNA binding
fabR, SFRI_RS01960, sprT, nlpI, syd, SFRI_RS07170, SFRI_RS07175, SFRI_RS08180, fadR, seqA, prc, proQ, zipA, cysZ, yfbV, yejK, SFRI_RS12795, SFRI_RS12800, SFRI_RS14840, SFRI_RS15155, SFRI_RS15160, SFRI_RS15165, rpoE, mutH, SFRI_RS15240, slyX, SFRI_RS17320, rraB, metJ, yihI -> Mixed, incl. Negative regulation of cellular metabolic process, and Single-stranded RNA binding
fabR, SFRI_RS01960, sprT, nlpI, syd, SFRI_RS08180, fadR, seqA, prc, proQ, yfbV, yejK, SFRI_RS12795, SFRI_RS12800, SFRI_RS14840, mutH, SFRI_RS15240, slyX, SFRI_RS17320, rraB, metJ, yihI -> Mostly uncharacterized, incl. Regulation of fatty acid metabolic process, and Single-stranded RNA binding
fabR, SFRI_RS01960, nlpI, syd, fadR, seqA, prc, proQ, yfbV, yejK, SFRI_RS12795, SFRI_RS12800, mutH, SFRI_RS15240, rraB, metJ, yihI -> Mixed, incl. Regulation of fatty acid metabolic process, and Single-stranded RNA binding
fabR, syd, fadR, seqA, yfbV, yejK, SFRI_RS12795, SFRI_RS12800, SFRI_RS15240, rraB, metJ, yihI -> Mixed, incl. Regulation of fatty acid metabolic process, and Ribbon-helix-helix
syd, yfbV, SFRI_RS15240, rraB, yihI -> Mixed, incl. RraB-like superfamily, and Enzyme activator activity
sprT, SFRI_RS08180, SFRI_RS14840, slyX, SFRI_RS17320 -> Mixed, incl. Gluconokinase activity, and Ribosome assembly
pth, ychF, prfA, prmC, prmB -> Methyltransferase HemK-like, and Peptide chain release factor
SFRI_RS07170, SFRI_RS07175, zipA, cysZ, SFRI_RS15155, SFRI_RS15160, SFRI_RS15165, rpoE -> Mixed, incl. Peptidoglycan binding, and Toxin biosynthetic process
trmA, SFRI_RS02900, mnmC, sixA, slmA -> Mixed, incl. Triphosphatase activity, and Putative methyltransferase
SFRI_RS04810, SFRI_RS07620, hdfR, nrdA, nrdB, yfaE -> Mixed, incl. Ribonucleoside-diphosphate reductase complex, and Protein of unknown function DUF1289
hslO, hslR, gspC, gspD, gspE, gspF, gspG, gspH, gspI, gspJ, gspK, gspL, SFRI_RS00585, SFRI_RS00590, SFRI_RS01680, SFRI_RS01700, SFRI_RS21830, SFRI_RS01920, SFRI_RS01925, SFRI_RS01930, SFRI_RS01935, SFRI_RS01940, SFRI_RS04405, pilW, SFRI_RS14760, SFRI_RS14775, SFRI_RS14780, SFRI_RS14895, SFRI_RS14900, SFRI_RS14905, SFRI_RS14910, SFRI_RS14915, SFRI_RS14920, pilV, SFRI_RS15965, SFRI_RS21070, SFRI_RS19205, SFRI_RS19210, SFRI_RS19215, SFRI_RS19220, SFRI_RS19225, SFRI_RS19230, SFRI_RS19235, SFRI_RS19240, SFRI_RS19245, SFRI_RS19250, SFRI_RS21100, SFRI_RS19260, mshL, SFRI_RS19270, SFRI_RS19275, SFRI_RS19280, SFRI_RS19285, SFRI_RS21815, pilB, SFRI_RS19430, SFRI_RS19435, SFRI_RS21870 -> Protein secretion by the type II secretion system, and Pilus organization
hslO, hslR, gspC, gspD, gspE, gspF, gspG, gspH, gspI, gspJ, gspK, gspL, SFRI_RS00585, SFRI_RS00590, SFRI_RS01680, SFRI_RS01700, SFRI_RS21830, SFRI_RS04405, SFRI_RS15965, SFRI_RS21070, SFRI_RS19205, SFRI_RS19210, SFRI_RS19215, SFRI_RS19220, SFRI_RS19225, SFRI_RS19230, SFRI_RS19235, SFRI_RS19240, SFRI_RS19245, SFRI_RS19250, SFRI_RS21100, SFRI_RS19260, mshL, SFRI_RS19270, SFRI_RS19275, SFRI_RS19280, SFRI_RS19285, SFRI_RS21870 -> Protein secretion by the type II secretion system, and GspF/PilC family
SFRI_RS04405, SFRI_RS15965, SFRI_RS21070, SFRI_RS19205, SFRI_RS19210, SFRI_RS19215, SFRI_RS19220, SFRI_RS19225, SFRI_RS19230, SFRI_RS19235, SFRI_RS19240, SFRI_RS19245, SFRI_RS19250, SFRI_RS21100, SFRI_RS19260, mshL, SFRI_RS19270, SFRI_RS19275, SFRI_RS19280, SFRI_RS19285, SFRI_RS21870 -> Protein secretion by the type II secretion system, and Pilus assembly
SFRI_RS19205, SFRI_RS19210, SFRI_RS19215, SFRI_RS19220, SFRI_RS19225, SFRI_RS19230, SFRI_RS19235, SFRI_RS19245, SFRI_RS19250, SFRI_RS21100, SFRI_RS19260, mshL, SFRI_RS19275, SFRI_RS19280, SFRI_RS19285 -> Protein secretion by the type II secretion system, and Pilus assembly
SFRI_RS21100, mshL, SFRI_RS19275, SFRI_RS19280, SFRI_RS19285 -> Mixed, incl. Secretin/TonB, short N-terminal domain, and Pilus
pyrH, frr, uppS, SFRI_RS06560, rseP -> Mixed, incl. De novo CTP biosynthetic process, and Polyprenyltransferase activity
SFRI_RS19205, SFRI_RS19210, SFRI_RS19215, SFRI_RS19220, SFRI_RS19225 -> Concanavalin A-like lectin/glucanase domain superfamily, and Prokaryotic N-terminal methylation site
gspC, gspD, gspE, gspF, gspG, gspH, gspI, gspJ, gspK, gspL, SFRI_RS00585, SFRI_RS00590 -> Type II protein secretion system complex, and NolW-like
gspG, gspH, gspI, gspJ, gspK -> Pilin-like
SFRI_RS01920, SFRI_RS01925, SFRI_RS01930, SFRI_RS01935, SFRI_RS01940, pilW, SFRI_RS14760, SFRI_RS14775, SFRI_RS14780, SFRI_RS14895, SFRI_RS14900, SFRI_RS14905, SFRI_RS14910, SFRI_RS14915, SFRI_RS14920, pilV, SFRI_RS21815, pilB, SFRI_RS19430, SFRI_RS19435 -> Mixed, incl. Type IV pilus-dependent motility, and Pilus assembly
SFRI_RS01920, SFRI_RS01925, SFRI_RS01930, SFRI_RS01935, SFRI_RS01940, pilW, SFRI_RS14895, SFRI_RS14900, SFRI_RS14905, SFRI_RS14910, SFRI_RS14915, SFRI_RS14920, pilV -> Pilus assembly, and Type II transport protein GspH
SFRI_RS01920, SFRI_RS01925, SFRI_RS01930, SFRI_RS01935, SFRI_RS01940 -> Type IV pilus, and Type IV pilus assembly
SFRI_RS14905, SFRI_RS14910, SFRI_RS14915, SFRI_RS14920, pilV -> Type IV pilus assembly, and Pilus
SFRI_RS14780, SFRI_RS21815, pilB, SFRI_RS19430, SFRI_RS19435 -> Type II/IV secretion system protein, and T2SS_GspF/T4SS_PilC conserved site
secE, ftsY, secD, secF, secG, secF-2, secD-2, yajC, tgt, queA, ffh, SFRI_RS17590, secA, secB, yidC -> Protein export
dprA, SFRI_RS01285, SFRI_RS02155, SFRI_RS07680, SFRI_RS10320, SFRI_RS21010, SFRI_RS10775, SFRI_RS12280, SFRI_RS13195, SFRI_RS14590, radC -> Mixed, incl. Horizontal gene transfer, and RuvA domain 2-like
dprA, SFRI_RS01285, SFRI_RS02155, SFRI_RS12280, SFRI_RS13195 -> Horizontal gene transfer, and Subunit ChlI of Mg-chelatase
secE, ftsY, secD, secF, secG, yajC, ffh, secA, secB, yidC -> Protein export
SFRI_RS02000, gmhA, SFRI_RS02010, SFRI_RS02015, SFRI_RS02035, SFRI_RS02040, SFRI_RS03050, bamD, lptE, kdsA, lptF, lptG, ftsB, bamE, SFRI_RS05770, bamB, bamA, SFRI_RS06580, lpxD, lpxA, lpxB, gmhB, lpxM, kdsB, bamC, SFRI_RS10225, SFRI_RS10990, SFRI_RS10995, SFRI_RS12235, SFRI_RS21275, lpxK, msbA, SFRI_RS12285, lpxH, SFRI_RS13760, rcsF, SFRI_RS14855, SFRI_RS14990, lptD, hldE, lpxL, SFRI_RS17030, sspA, degQ, degS, SFRI_RS17390, kdsC, lptC, lptA, lptB, SFRI_RS19375, lpxC, SFRI_RS20195, hldD, SFRI_RS20225, kdkA, waaA -> Mixed, incl. Lipopolysaccharide biosynthesis, and Membrane assembly
gmhA, lptE, kdsA, lptF, lptG, lpxD, lpxA, lpxB, gmhB, lpxM, kdsB, lpxK, lpxH, lptD, hldE, lpxL, SFRI_RS17390, kdsC, lptC, lptA, lptB, lpxC, SFRI_RS20195, hldD, SFRI_RS20225, kdkA, waaA -> Lipopolysaccharide biosynthesis, and Lipopolysaccharide transport
lptE, kdsA, lptF, lptG, lpxD, lpxA, lpxB, lpxM, kdsB, lpxK, lpxH, lptD, lpxL, SFRI_RS17390, kdsC, lptC, lptA, lptB, lpxC, waaA -> Lipopolysaccharide biosynthesis, and Lipopolysaccharide transport
kdsA, lpxD, lpxA, lpxB, lpxM, kdsB, lpxK, lpxH, lpxL, SFRI_RS17390, kdsC, lpxC, waaA -> Lipopolysaccharide biosynthesis
lpxA, kdsB, lpxK, lpxC, waaA -> Lipid A biosynthesis, and Acylneuraminate cytidylyltransferase
secE, ftsY, secG, ffh, yidC -> SRP54-type protein, helical bundle domain, and Protein carrier chaperone
lpxD, lpxB, lpxM, lpxH, lpxL -> Lipooligosaccharide metabolic process
lptF, lptG, lptC, lptA, lptB -> Permease LptG/LptF-related, and Lipopolysaccharide transport
gmhA, gmhB, hldE, SFRI_RS20195, hldD, SFRI_RS20225, kdkA -> Lipopolysaccharide core region metabolic process, and ADP-L-glycero-beta-D-manno-heptose metabolic process
SFRI_RS02000, SFRI_RS02010, SFRI_RS02015, SFRI_RS02035, SFRI_RS02040, SFRI_RS03050, bamD, ftsB, bamE, SFRI_RS05770, bamB, bamA, SFRI_RS06580, bamC, SFRI_RS10225, SFRI_RS10990, SFRI_RS10995, SFRI_RS12235, SFRI_RS13760, rcsF, SFRI_RS14855, SFRI_RS14990, SFRI_RS17030, sspA, degQ, degS, SFRI_RS19375 -> Mixed, incl. Protein insertion into membrane, and Outer membrane protein, bacterial
SFRI_RS02035, SFRI_RS02040, SFRI_RS03050, bamD, bamE, SFRI_RS05770, bamB, bamA, SFRI_RS06580, bamC, SFRI_RS10990, SFRI_RS10995, SFRI_RS12235, SFRI_RS13760, rcsF, SFRI_RS14990, degQ, degS, SFRI_RS19375 -> Mixed, incl. Protein insertion into membrane, and Peptidase S1C
